XMP biosynthesis via salvage pathway in Pseudooceanicola atlanticus

Class: Purine metabolism. Proteins placed by automatic annotation (unreviewed entries).

Sub-pathway: XMP from xanthine
Step 1 of 1: xanthine phosphoribosyltransferase (EC 2.4.2.22); hypoxanthine phosphoribosyltransferase (EC 2.4.2.8). Genes: gpt (ATO9_16565, A0A0A0EEM5)
  XMP + diphosphate = xanthine + 5-phospho-alpha-D-ribose 1-diphosphate [RHEA:10800]
  GMP + diphosphate = guanine + 5-phospho-alpha-D-ribose 1-diphosphate [RHEA:25424]
  IMP + diphosphate = hypoxanthine + 5-phospho-alpha-D-ribose 1-diphosphate [RHEA:17973]
